# Nonribosomal peptide structures - Phyllobacterium zundukense
KEGG pathway pht01054
Organism: Phyllobacterium zundukense (Prokaryotes > Bacteria > Alphaproteobacteria > Phyllobacterium)
Derived from the reference map by orthology, which does not show that the pathway is active here.
Class: Metabolism > Metabolism of terpenoids and polyketides

[Genes]
* BLM14_04285: aspartate racemase [K01779; EC 5.1.1.13]

[Compounds on the reference map, across all species]
L-Serine; Viomycin; Bleomycin B2; Microcystin LR; Gramicidin S; Pristinamycin IA; Mycosubtilin; Tyrocidine; Fengycin; Surfactin; Lichenysin D; Iturin A; Bacillomycin D; Syringomycin; Bacitracin A; Aminomalonyl-[acp]; Colibactin
